Fatty acid beta-oxidation in Myxococcus xanthus DK 1622

Class: Lipid metabolism. Proteins placed by automatic annotation (unreviewed entries).

Member: 3-hydroxyacyl-CoA dehydrogenase (EC 1.1.1.35). Genes: fadJ (MXAN_6987, Q1CWX2), fadJ (MXAN_5371, Q1D1F2)
  a (3S)-3-hydroxyacyl-CoA + NAD(+) = a 3-oxoacyl-CoA + NADH + H(+) [RHEA:22432]
Other members. Genes: MXAN_5841 (Q1D045)
